A KEGG organism pathway
Organism: Occallatibacter riparius (Prokaryotes > Bacteria > Acidobacteriota > Occallatibacter)
The steps and any description are KEGG's general ones. This genome's genes are matched to them by orthology.
Only part of this genome's gene assignments is listed here.

Genes:
  ligA (MOP44_11085): DNA ligase (NAD+) [K01972; EC 6.5.1.2]
  dnaB (MOP44_01950): replicative DNA helicase [K02314; EC 5.6.2.3]
  dnaE (MOP44_24105): DNA polymerase III subunit alpha [K02337; EC 2.7.7.7]

Name of this pathway: DNA replication - Occallatibacter riparius
KEGG pathway orp03030
Class: Genetic Information Processing > Replication and repair

A complex network of interacting proteins and enzymes is required for DNA replication. Generally, DNA replication follows a multistep enzymatic pathway. At the DNA replication fork, a DNA helicase (DnaB or MCM complex) precedes the DNA synthetic machinery and unwinds the duplex parental DNA in cooperation with the SSB or RPA. On the leading strand, replication occurs continuously in a 5 to 3 direction, whereas on the lagging strand, DNA replication occurs discontinuously by synthesis and joining of short Okazaki fragments. In prokaryotes, the leading strand replication apparatus consists of a DNA polymerase (pol III core), a sliding clamp (beta), and a clamp loader (gamma delta complex). The DNA primase (DnaG) is needed to form RNA primers. Normally, during replication of the lagging-strand DNA template, an RNA primer is removed either by an RNase H or by the 5 to 3 exonuclease activity of DNA pol I, and the DNA ligase joins the Okazaki fragments. In eukaryotes, three DNA polymerases (alpha, delta, and epsilon) have been identified. DNA primase forms a permanent complex with DNA polymerase alpha. PCNA and RFC function as a clamp and a clamp loader. FEN 1 and RNase H1 remove the RNA from the Okazaki fragments and DNA ligase I joins the DNA.
